Citric Acid Cycle in Parasaccharibacter apium G7 7 3c
Subsystem of EMBL GEMs Parasaccharibacter apium G7 7 3c, a genome-scale metabolic model of Parasaccharibacter apium G7 7 3c. It holds 8 reactions and 6 genes.
The model file names no subsystems; reactions are grouped by the subsystem or pathway that their identifiers have in BiGG, VMH, KEGG or MetaCyc, so a group may be only a fragment of its pathway.

1. Oxoglutarate dehydrogenase (dihydrolipoamide S-succinyltransferase), EC 2.3.1.61
   Coenzyme A + S Succinyldihydrolipoamide -> Succinyl-CoA + Dihydrolipoamide  (cytosol)
   Genes: WP_081562446.1

2. Fumarase, EC 4.2.1.2
   Fumarate + H2O <-> L-Malate  (cytosol)
   Genes: WP_043560926.1

3. Malate dehydrogenase, EC 1.1.1.37
   L-Malate + Nicotinamide adenine dinucleotide <-> H+ + Nicotinamide adenine dinucleotide - reduced + Oxaloacetate  (cytosol)
   Genes: WP_081563364.1

4. Citrate synthase, EC 2.3.3.3
   Acetyl-CoA + H2O + Oxaloacetate -> Citrate + Coenzyme A + H+  (cytosol)
   Genes: WP_081562959.1

5. Aconitase, EC 4.2.1.3
   Citrate <-> Isocitrate  (cytosol)
   Genes: WP_081563441.1

6. Aconitase (half-reaction B, Isocitrate hydro-lyase), EC 4.2.1.3
   Cis-Aconitate + H2O <-> Isocitrate  (cytosol)
   Genes: WP_081563441.1

7. Aconitase (half-reaction A, Citrate hydro-lyase), EC 4.2.1.3
   Citrate <-> Cis-Aconitate + H2O  (cytosol)
   Genes: WP_081563441.1

8. 2 oxoglutarate decarboxylase, EC 4.1.1.71
   2-Oxoglutarate + H+ -> CO2 + Succinic semialdehyde  (cytosol)
   Genes: WP_081562492.1

Genes: WP_081563441.1, WP_081562446.1, WP_081562959.1, WP_043560926.1, WP_081563364.1, WP_081562492.1